Organism: Homo sapiens

Predicted complexes listed under this subunit:
1. LAMTOR4, [this subunit] [hu.MAP]
2. CCDC57, BORCS5, BORCS6, ODF2L, [this subunit] [hu.MAP2]
3. CYSRT1, PRR3, LAMTOR1, CPNE8, [this subunit] [Havugimana2012]

Subunit: LAMTOR2